Pathway: Glycerolipid metabolism - Algibacter luteus
KEGG pathway alut00561
Organism: Algibacter luteus (Prokaryotes > Bacteria > Bacteroidota > Algibacter)
Genes are placed on KEGG's reference pathway by orthology. The organism may not use every step.
Only part of this genome's gene assignments is listed here.
Class: Metabolism > Lipid metabolism

Reactions
* 1-Acyl-sn-glycerol 3-phosphate => Phosphatidate. Phosphatidate + CoA <=> 1-Acyl-sn-glycerol 3-phosphate + Acyl-CoA (R02241, EC 2.3.1.51). Catalysed by 1-acyl-sn-glycerol-3-phosphate acyltransferase: O5O44_01885, O5O44_02110.
* Glycerol => sn-Glycerol 3-phosphate. ATP + Glycerol <=> ADP + sn-Glycerol 3-phosphate (R00847, EC 2.7.1.30). Catalysed by glycerol kinase: glpK (O5O44_11200).
* 1,2-Diacyl-sn-glycerol => Phosphatidate. ATP + 1,2-Diacyl-sn-glycerol <=> ADP + Phosphatidate (R02240, EC 2.7.1.107). Catalysed by diacylglycerol kinase (ATP): O5O44_09640, O5O44_10670.
* D-Glyceraldehyde <=> D-Glycerate. D-Glyceraldehyde + NAD+ + H2O <=> D-Glycerate + NADH + H+ (R01752, EC 1.2.1.3). Catalysed by aldehyde dehydrogenase (NAD+): O5O44_10590.
